Axon guidance - Cercocebus atys (sooty mangabey)
KEGG pathway caty04360
Organism: Cercocebus atys (sooty mangabey) (Eukaryotes > Animals > Mammals > Primates)
The steps and any description are KEGG's general ones. This genome's genes are matched to them by orthology.
Class: Organismal Systems > Development and regeneration

Interactions and regulation (reference wiring, genes placed by orthology)
* Key: -> activation, -| inhibition, => induced expression, =| repressed expression, --- binding, -+- dissociation, ..> indirect effect, -/- lost interaction, ... state change.
* NTNG1 --- LRRC4C
* NTN1 -> DCC; the complex of DCC + UNC5C group (UNC5C, UNC5D, UNC5A, UNC5B)
* DCC -> PLCG1/PLCG2
* DCC -> PTK2 (phosphorylation)
* DCC --- NCK1
* NCK1 --- PAK1 group (PAK1, PAK2, PAK3, PAK4, PAK5, PAK6)
* PTK2 -> FYN; SRC
* SRC -> RAC1/RAC2/RAC3; CDC42/105571986 [CDC42]
* CDC42/105571986 [CDC42] -> PAK1 group; ABLIM1/ABLIM2/ABLIM3
* RAC1/RAC2/RAC3 -> PAK1 group; ABLIM1/ABLIM2/ABLIM3
* FYN -> RAC1/RAC2/RAC3; CDC42/105571986 [CDC42]
* FYN -| RHOA
* RHOA -> ROCK1/ROCK2
* PLCG1/PLCG2 -> Calcium cation (indirect effect)
* Calcium cation -> PPP3CA group (PPP3CA, PPP3CC, PPP3CB, PPP3R1, PPP3R2)
* PPP3CA group -> NFATC2/NFATC3/NFATC4 (dephosphorylation)
* NTNG2 --- LRRC4
* RGMA -> NEO1
* NEO1 -> PTK2
* NEO1 --- ARHGEF12
* PTK2 -> RHOA (indirect effect)
* ROCK1/ROCK2 -> MYL5 group (MYL5, MYL9, 105583964 [MYL12], 105583966 [MYL12]) (phosphorylation)
* PTK2 -> DCC; UNC5C group (phosphorylation)
* UNC5C group --- PTPN11
* SRC -> DCC; UNC5C group (phosphorylation)
* EFNA5 group (EFNA5, EFNA2, EFNA3, EFNA4, EFNA1) -> RASA1; FYN; EPHA1 group (EPHA1, EPHA2, EPHA3, EPHA4, EPHA5, EPHA6, EPHA7, EPHA8)
* EPHA1 group -> ABL1; RASA1; NGEF
* NGEF -> RHOA
* NGEF -| RAC1/RAC2/RAC3; CDC42/105571986 [CDC42]
* RASA1 -| HRAS/KRAS/NRAS
* HRAS/KRAS/NRAS -> MAPK1/MAPK3 (indirect effect)
* ABL1 -> ENAH
* EFNB2/EFNB3/EFNB1 -> NCK2; EPHB1 group (EPHB1, EPHB2, EPHB3, EPHB4, EPHB6)
* EFNB2/EFNB3/EFNB1 --- RGS3
* RGS3 -| GNAI2/GNAI1/GNAI3
* NCK2 -> PTK2
* EPHB1 group -> ABL1; RASA1; NGEF
* CXCL12 -> CXCR4
* CXCR4 -> GNAI2/GNAI1/GNAI3
* SLIT1 -> ROBO2; ROBO1
* ROBO1 -> SRGAP2/SRGAP3/SRGAP1; the complex of NCK2 + PAK1 group
* the complex of NCK2 + PAK1 group -> RAC1/RAC2/RAC3
* SRGAP2/SRGAP3/SRGAP1 -| CDC42/105571986 [CDC42]
* ROBO2 -> SRGAP2/SRGAP3/SRGAP1; the complex of NCK2 + PAK1 group
* SLIT2 -> ROBO2; ROBO1
* ROBO3 -| ROBO1
* ABL1 -> ENAH; ROBO2; ROBO1 (phosphorylation)
* PAK1 group --- NCK2
* SEMA3F group (SEMA3F, SEMA3B, SEMA3C, SEMA3E, SEMA3A, SEMA3G, SEMA3D) -> NRP1
* L1CAM -> NRP1
* FES -> PLXNA4 group (PLXNA4, PLXNA2, PLXNA3, PLXNA1); DPYSL2 (phosphorylation)
* PLXNA4 group -> RAC1/RAC2/RAC3
* PLXNA4 group --- RND1; NRP1
* PAK1 group -> LIMK1/LIMK2 (phosphorylation)
* LIMK1/LIMK2 -| CFL1/CFL2/105599937 [CFL] (phosphorylation)
* RND1 -| RHOA
* FYN -> PLXNA4 group; CDK5 (phosphorylation)
* CDK5 -> DPYSL2 (phosphorylation)
* RHOD -| RND1
* RHOD --- PLXNA4 group
* GSK3B -> DPYSL2 (phosphorylation)
* SEMA4G group (SEMA4G, SEMA4C, SEMA4B, SEMA4A, SEMA4F, 105584284 [SEMA4]) -> PLXNB1/PLXNB2/PLXNB3
* PLXNB1/PLXNB2/PLXNB3 -| RAC1/RAC2/RAC3; RRAS
* PLXNB1/PLXNB2/PLXNB3 --- MET; RND1; ARHGEF12
* RRAS -> RHOA
* RHOA -> RAF1 (indirect effect)
* ARHGEF12 -> RHOA
* RND1 -> RHOA
* SEMA7A -> PLXNC1; ITGB1
* ITGB1 -> PTK2 (indirect effect)
* PTK2 -> MAPK1/MAPK3 (indirect effect)
* SHH -> PTCH1; BOC
* PTCH1 -> SMO
* SMO -> PRKCA
* SMO -> Calcium cation (indirect effect)
* Calcium cation -> PRKCA
* PRKCA -> ILK (phosphorylation)
* BOC -> SMO
* SMO -> FYN/SRC (phosphorylation, indirect effect)
* WNT5B/WNT5A -> FZD3; RYK
* RYK -> Calcium cation (indirect effect)
* Calcium cation -> CAMK2D group (CAMK2D, CAMK2A, CAMK2B, CAMK2G)
* FZD3 -> Calcium cation (indirect effect)
* WNT4 -> FZD3
* FZD3 -> PIK3CD group (PIK3CD, PIK3CB, PIK3CA, PIK3R2, PIK3R3, PIK3R1) (indirect effect)
* PIK3CD group -> PDPK1 (indirect effect)
* PDPK1 -> the complex of PRKCZ + PARD6B/PARD6A/PARD6G + PARD3 (indirect effect)
* the complex of PRKCZ + PARD6B/PARD6A/PARD6G + PARD3 -| GSK3B (phosphorylation)
* the complex of BMP7 + GDF7 -> the complex of BMPR1B + BMPR2
* the complex of BMPR1B + BMPR2 -> LIMK1
* LIMK1 -| CFL1/CFL2/105599937 [CFL] (phosphorylation)
* TRPC1 group (TRPC1, TRPC3, TRPC4, TRPC5, TRPC6) -> BMPR2
* PPP3CA group -> SSH1/SSH3/SSH2
* SSH1/SSH3/SSH2 -> CFL1/CFL2/105599937 [CFL] (dephosphorylation)
* PARD3 --- the complex of PRKCZ + PARD6B/PARD6A/PARD6G

Genes
* WNT4 (105595022): protein Wnt-4 isoform X1 [K00408]
* WNT5B (105582958): protein Wnt-5b isoform X1 [K00444]
* WNT5A (105585595): protein Wnt-5a isoform X1 [K00444]
* PIK3CD (105580892): phosphatidylinositol 4,5-bisphosphate 3-kinase catalytic subunit delta isoform isoform X1 [K00922; EC 2.7.1.153]
* PIK3CB (105586383): phosphatidylinositol 4,5-bisphosphate 3-kinase catalytic subunit beta isoform isoform X1 [K00922; EC 2.7.1.153]
* PIK3CA (105597716): LOW QUALITY PROTEIN: phosphatidylinositol 4,5-bisphosphate 3-kinase catalytic subunit alpha isoform [K00922; EC 2.7.1.153]
* PLCG1 (105588401): 1-phosphatidylinositol 4,5-bisphosphate phosphodiesterase gamma-1 isoform X1 [K01116; EC 3.1.4.11]
* CDK5 (105584739): cyclin-dependent-like kinase 5 isoform X1 [K02090; EC 2.7.11.22]
* FZD3 (105579158): frizzled-3 isoform X1 [K02329]
* PIK3R2 (105571321): phosphatidylinositol 3-kinase regulatory subunit beta [K02649]
* PIK3R3 (105594576): phosphatidylinositol 3-kinase regulatory subunit gamma isoform X1 [K02649]
* PIK3R1 (105599262): phosphatidylinositol 3-kinase regulatory subunit alpha isoform X1 [K02649]
* PRKCA (105599331): protein kinase C alpha type isoform X1 [K02677; EC 2.7.11.13]
* HRAS (105577198): GTPase HRas isoform X1 [K02833]
* GSK3B (105589738): glycogen synthase kinase-3 beta isoform X1 [K03083; EC 2.7.11.26]
* CXCR4 (105590357): C-X-C chemokine receptor type 4 [K04189]
* PARD3 (105597005): partitioning defective protein 3 [K04237]
* PPP3CA (105571365): serine/threonine-protein phosphatase 2B catalytic subunit alpha isoform isoform X1 [K04348; EC 3.1.3.16]
* PPP3CC (105579229): serine/threonine-protein phosphatase 2B catalytic subunit gamma isoform isoform X1 [K04348; EC 3.1.3.16]
* PPP3CB (105597329): serine/threonine-protein phosphatase 2B catalytic subunit beta isoform isoform X1 [K04348; EC 3.1.3.16]
* RASA1 (105599108): ras GTPase-activating protein 1 isoform X1 [K04352]
* RAF1 (105585803): RAF proto-oncogene serine/threonine-protein kinase isoform X1 [K04366; EC 2.7.11.1]
* MAPK1 (105598233): mitogen-activated protein kinase 1 [K04371; EC 2.7.11.24]
* MAPK3 (105598850): mitogen-activated protein kinase 3 [K04371; EC 2.7.11.24]
* RAC1 (105584356): ras-related C3 botulinum toxin substrate 1 isoform X1 [K04392]
* 105571986: cell division control protein 42 [K04393]
* CDC42 (105595026): cell division control protein 42 homolog isoform X1 [K04393]
* PAK1 (105578700): serine/threonine-protein kinase PAK 1 isoform X1 [K04409; EC 2.7.11.1]
* PAK2 (105575136): serine/threonine-protein kinase PAK 2 isoform X1 [K04410; EC 2.7.11.1]
* RHOA (105573691): transforming protein RhoA [K04513]
* ROCK1 (105583987): rho-associated protein kinase 1 [K04514; EC 2.7.11.39]
* CAMK2D (105571464): calcium/calmodulin-dependent protein kinase type II subunit delta isoform X1 [K04515; EC 2.7.11.17]
* CAMK2A (105589879): calcium/calmodulin-dependent protein kinase type II subunit alpha isoform X1 [K04515; EC 2.7.11.17]
* CAMK2B (105596908): calcium/calmodulin-dependent protein kinase type II subunit beta isoform X1 [K04515; EC 2.7.11.17]
* CAMK2G (105597344): calcium/calmodulin-dependent protein kinase type II subunit gamma isoform X1 [K04515; EC 2.7.11.17]
* GNAI2 (105573715): guanine nucleotide-binding protein G(i) subunit alpha-2 [K04630]
* GNAI1 (105583233): guanine nucleotide-binding protein G(i) subunit alpha-1 [K04630]
* GNAI3 (105594342): guanine nucleotide-binding protein G(k) subunit alpha [K04630]
* BMPR2 (105580204): LOW QUALITY PROTEIN: bone morphogenetic protein receptor type-2 [K04671; EC 2.7.11.30]
* TRPC1 (105586339): short transient receptor potential channel 1 isoform X1 [K04964]
* TRPC3 (105571517): short transient receptor potential channel 3 isoform X1 [K04966]
* TRPC4 (105587850): short transient receptor potential channel 4 isoform X1 [K04967]
* TRPC5 (105598436): short transient receptor potential channel 5 [K04968]
* TRPC6 (105591393): short transient receptor potential channel 6 isoform X1 [K04969]
* MET (105598476): hepatocyte growth factor receptor isoform X1 [K05099; EC 2.7.10.1]
* EPHA1 (105584649): ephrin type-A receptor 1 isoform X1 [K05102; EC 2.7.10.1]
* EPHA2 (105599438): ephrin type-A receptor 2 isoform X1 [K05103; EC 2.7.10.1]
* EPHA3 (105583578): ephrin type-A receptor 3 isoform X1 [K05104; EC 2.7.10.1]
* EPHA4 (105587005): ephrin type-A receptor 4 isoform X1 [K05105; EC 2.7.10.1]
* EPHA5 (105596081): ephrin type-A receptor 5 isoform X1 [K05106; EC 2.7.10.1]
* EPHA6 (105583565): ephrin type-A receptor 6 isoform X1 [K05107; EC 2.7.10.1]
* EPHA7 (105588967): ephrin type-A receptor 7 isoform X1 [K05108; EC 2.7.10.1]
* EPHA8 (105595019): ephrin type-A receptor 8 isoform X1 [K05109; EC 2.7.10.1]
* EPHB1 (105586416): ephrin type-B receptor 1 isoform X1 [K05110; EC 2.7.10.1]
* EPHB2 (105595014): ephrin type-B receptor 2 isoform X1 [K05111; EC 2.7.10.1]
* EPHB3 (105573964): ephrin type-B receptor 3 isoform X1 [K05112; EC 2.7.10.1]
* EPHB4 (105584447): ephrin type-B receptor 4 [K05113; EC 2.7.10.1]
* EPHB6 (105584586): ephrin type-B receptor 6 [K05114; EC 2.7.10.1]
* RYK (105586423): tyrosine-protein kinase RYK isoform X1 [K05128; EC 2.7.10.1]
* EFNA5 (105576658): ephrin-A5 isoform X1 [K05462]
* EFNA2 (105591709): ephrin-A2 [K05462]
* EFNA3 (105593509): ephrin-A3 isoform X1 [K05462]
* EFNA4 (105593511): ephrin-A4 isoform X1 [K05462]
* EFNA1 (105593518): ephrin-A1 [K05462]
* EFNB2 (105574417): ephrin-B [K05463]
* EFNB3 (105582204): ephrin-B [K05463]
* EFNB1 (105586147): ephrin-B [K05463]
* FYN (105581387): tyrosine-protein kinase Fyn isoform X1 [K05703; EC 2.7.10.2]
* SRC (105582359): proto-oncogene tyrosine-protein kinase Src isoform X1 [K05704; EC 2.7.10.2]
* ITGB1 (105597013): integrin beta-1 isoform X1 [K05719]
* PTK2 (105581292): focal adhesion kinase 1 [K05725; EC 2.7.10.2]
* PAK3 (105598444): serine/threonine-protein kinase PAK 3 isoform X1 [K05733; EC 2.7.11.1]
* PAK4 (105594236): serine/threonine-protein kinase PAK 4 isoform X1 [K05734; EC 2.7.11.1]
* PAK6 (105574159): serine/threonine-protein kinase PAK 6 [K05735; EC 2.7.11.1]
* PAK5 (105582086): serine/threonine-protein kinase PAK 7 isoform X1 [K05736; EC 2.7.11.1]
* LIMK1 (105593347): LIM domain kinase 1 isoform X1 [K05743; EC 2.7.11.1]
* LIMK2 (105575749): LIM domain kinase 2 isoform X1 [K05744; EC 2.7.11.1]
* ENAH (105576944): protein enabled homolog isoform X1 [K05746]
* CFL1 (105577423): cofilin-1 isoform X1 [K05765]
* CFL2 (105589114): LOW QUALITY PROTEIN: cofilin-2 [K05765]
* 105599937: cofilin-2 [K05765]
* SSH1 (105573230): protein phosphatase Slingshot homolog 1 isoform X1 [K05766; EC 3.1.3.16, 3.1.3.48]
* SSH3 (105577362): protein phosphatase Slingshot homolog 3 isoform X1 [K05766; EC 3.1.3.16, 3.1.3.48]
* SSH2 (105591555): protein phosphatase Slingshot homolog 2 isoform X1 [K05766; EC 3.1.3.16, 3.1.3.48]
* PLCG2 (105589398): LOW QUALITY PROTEIN: 1-phosphatidylinositol 4,5-bisphosphate phosphodiesterase gamma-2 [K05859; EC 3.1.4.11]
* PARD6B (105585386): partitioning defective protein 6 [K06093]
* PARD6A (105589504): partitioning defective protein 6 [K06093]
* PARD6G (105596518): partitioning defective protein 6 [K06093]
* PTCH1 (105579525): patched 1 [K06225]
* SMO (105598563): smoothened homolog isoform X1 [K06226]
* PPP3R1 (105576501): calcineurin subunit B type 1 isoform X1 [K06268]
* PPP3R2 (105593014): calcineurin subunit B type 2 [K06268]
* ILK (105575040): integrin-linked protein kinase isoform X1 [K06272; EC 2.7.11.1]
* PDPK1 (105573290): 3-phosphoinositide-dependent protein kinase 1 [K06276; EC 2.7.11.1]
* SEMA4G (105581849): semaphorin 4 [K06521]
* SEMA4C (105583703): semaphorin 4 [K06521]
* 105584284: semaphorin 4 [K06521]
* SEMA4B (105592389): semaphorin 4 [K06521]
* SEMA4A (105594505): semaphorin 4 [K06521]
* SEMA4F (105596874): semaphorin 4 [K06521]
* SEMA7A (105600068): semaphorin 7 [K06529]
* L1CAM (105598725): neural cell adhesion molecule L1 isoform X1 [K06550]
* PLXNC1 (105573379): plexin C [K06572]
* ABL1 (105576174): tyrosine-protein kinase ABL1 isoform X1 [K06619; EC 2.7.10.2]
* NRP1 (105597012): neuropilin 1 [K06724]
* ROBO1 (105593847): roundabout homolog 1 isoform X1 [K06753]
* ROBO2 (105593853): roundabout homolog 2 isoform X1 [K06754]
* ROBO3 (105582585): roundabout homolog 3 isoform X1 [K06755]
* DCC (105592484): deleted in colorectal carcinoma [K06765]
* NEO1 (105573492): neogenin isoform X1 [K06766]
* PLXNA4 (105571965): plexin A [K06820]
* PLXNA2 (105577081): plexin A [K06820]
* PLXNA3 (105579737): plexin A [K06820]
* PLXNA1 (105589825): plexin A [K06820]
* PLXNB1 (105573649): plexin B [K06821]
* PLXNB2 (105586881): plexin B [K06821]
* PLXNB3 (105598732): plexin B [K06821]
* SLIT1 (105581783): slit 1 [K06838]
* SLIT2 (105579008): slit 2 [K06839]
* SEMA3F (105573714): semaphorin 3 [K06840]
* SEMA3B (105573716): semaphorin 3 [K06840]
* SEMA3C (105583211): semaphorin 3 [K06840]
* SEMA3E (105583215): semaphorin 3 [K06840]
* SEMA3A (105583218): semaphorin 3 [K06840]
* SEMA3G (105585557): semaphorin 3 [K06840]
* SEMA3D (105595510): semaphorin 3 [K06840]
* SEMA5A (105585962): semaphorin 5 [K06841]
* SEMA5B (105589784): semaphorin 5 [K06841]
* SEMA6D (105588193): semaphorin 6 [K06842]
* SEMA6C (105590219): semaphorin 6 [K06842]
* SEMA6A (105590654): semaphorin 6 [K06842]
* SEMA6B (105591816): semaphorin 6 [K06842]
* NTN1 (105581639): netrin 1 [K06843]
* NTN3 (105573339): netrin 3 [K06844]
* NTN4 (105573364): netrin 4 [K06845]
* PTPN11 (105573167): tyrosine-protein phosphatase non-receptor type 11 isoform X1 [K07293; EC 3.1.3.48]
* NCK1 (105586406): cytoplasmic protein NCK1 isoform X1 [K07365]
* ABLIM1 (105578046): actin-binding LIM protein [K07520]
* ABLIM2 (105585444): actin-binding LIM protein [K07520]
* ABLIM3 (105589935): actin-binding LIM protein [K07520]
* UNC5C (105572361): netrin receptor unc-5 [K07521]
* UNC5D (105579113): netrin receptor unc-5 [K07521]
* UNC5A (105581710): netrin receptor unc-5 [K07521]
* UNC5B (105597462): netrin receptor unc-5 [K07521]
* NTNG1 (105588250): netrin-G1 isoform X1 [K07522]
* LRRC4C (105586820): leucine-rich repeat-containing protein 4C [K07523]
* RGS3 (105600883): regulator of G-protein signalling 3 [K07524]
* NGEF (105591637): neuronal guanine nucleotide exchange factor [K07525]
* SRGAP2 (105576581): SLIT-ROBO Rho GTPase activating protein [K07526]
* SRGAP3 (105585743): SLIT-ROBO Rho GTPase activating protein [K07526]
* SRGAP1 (105600544): SLIT-ROBO Rho GTPase activating protein [K07526]
* FES (105601195): tyrosine-protein kinase Fes/Fps isoform X1 [K07527; EC 2.7.10.2]
* DPYSL2 (105579181): dihydropyrimidinase-related protein 2 [K07528]
* RHOD (105577367): Ras homolog gene family, member D [K07530]
* RND1 (105580400): Rho family GTPase 1 [K07531]
* ARHGEF12 (105582525): rho guanine nucleotide exchange factor 12 isoform X1 [K07532]
* KRAS (105585038): GTPase KRas isoform X1 [K07827]
* NRAS (105596344): GTPase NRas isoform X1 [K07828]
* RRAS (105595298): ras-related protein R-Ras [K07829]
* RAC2 (105575821): ras-related C3 botulinum toxin substrate 2 [K07860]
* RAC3 (105588572): ras-related C3 botulinum toxin substrate 3 isoform X1 [K07861]
* CXCL12 (105571555): stromal cell-derived factor 1 isoform X1 [K10031]
* SHH (105573097): sonic hedgehog protein [K11988]
* MYL5 (105585509): myosin light chain 5 isoform X1 [K12753]
* MYL9 (105582343): myosin regulatory light polypeptide 9 [K12755]
* 105583964: myosin regulatory light chain 12B [K12757]
* 105583966: myosin regulatory light chain 12A isoform X1 [K12757]
* BMPR1B (105572359): bone morphogenetic protein receptor type-1B isoform X1 [K13578; EC 2.7.11.30]
* LRRC4 (105598536): leucine-rich repeat-containing protein 4 isoform X1 [K16351]
* NTNG2 (105594163): netrin-G2 [K16359]
* BMP7 (105585344): bone morphogenetic protein 7 isoform X1 [K16621]
* NFATC2 (105585377): nuclear factor of activated T-cells, cytoplasmic 2 isoform X1 [K17332]
* NFATC3 (105583982): LOW QUALITY PROTEIN: nuclear factor of activated T-cells, cytoplasmic 3 [K17333]
* NFATC4 (105600224): nuclear factor of activated T-cells, cytoplasmic 4 isoform X1 [K17334]
* ROCK2 (105578625): rho-associated protein kinase 2 isoform X1 [K17388; EC 2.7.11.39]
* PRKCZ (105594441): protein kinase C zeta type isoform X1 [K18952; EC 2.7.11.13]
* NCK2 (105583614): cytoplasmic protein NCK2 isoform X1 [K19862]
* GDF7 (105578564): growth/differentiation factor 7 [K20013]
* BOC (105596276): brother of CDO [K20020]
* RGMA (105594035): repulsive guidance molecule A [K23096]
